Pathway: glycogen storage disease type VI pathway
Species: Sus scrofa
Database: Rat Genome Database Pathway Ontology annotations
Description: A type of glycogen storage disease pathway involving the liver phosphorylase.
Identifier: PW:0001996
Synonyms: glycogen storage disease pathway, type VI; hepatic glycogen phosphorylase deficiency pathway; hepatophosphorylase deficiency glycogenosis pathway
Parent terms: is a glycogen storage disease pathway
Evidence codes: ISO sequence orthology

Genes annotated directly: ISO from SMPDB (14):
- AGL (amylo-alpha-1, 6-glucosidase, 4-alpha-glucanotransferase)
- GBE1 (1,4-alpha-glucan branching enzyme 1)
- GPI (glucose-6-phosphate isomerase)
- GUSB (glucuronidase beta)
- GYS2 (glycogen synthase 2)
- HK2 (hexokinase 2)
- LOC100521789 (pancreatic alpha-amylase)
- MGAM (maltase-glucoamylase)
- PGM1 (phosphoglucomutase 1)
- PGM2L1 (phosphoglucomutase 2 like 1)
- PYGL (glycogen phosphorylase L)
- SI (sucrase-isomaltase)
- UGDH (UDP-glucose 6-dehydrogenase)
- UGP2 (UDP-glucose pyrophosphorylase 2)
